Vitamin A metabolism in Delftia acidovorans CCUG 15835
Subsystem of AGORA2 Delftia acidovorans CCUG 15835, a genome-scale metabolic model of Delftia acidovorans CCUG 15835, version 2.01. It holds 7 reactions and 14 genes.

1. Beta-Carotene Dioxygenase (BCDO), EC 1.13.11.63, 1.14.99.36
   beta-carotene + O2 => 2 All-trans-Retinal  (cytosol)
   Genes: HMPREF9702_RS20485

2. Retinal Dehydrogenase (RADH), EC 1.2.1.36
   H2O + NAD+ + All-trans-Retinal => 2 H+ + NADH + all-trans-retinoate  (cytosol)
   Genes: WP_016446784.1

3. Retinol Dehydrogenase (All-Trans) (RDH1), EC 1.1.1.1, 1.1.1.105
   NAD+ + All-trans-Retinol <=> H+ + NADH + All-trans-Retinal  (cytosol)
   Genes: HMPREF9702_RS29920 or HMPREF9702_RS09295 or HMPREF9702_RS04545 or WP_016450258.1 or HMPREF9702_RS28930 or HMPREF9702_RS23960 or WP_017404918.1

4. Retinol Isomerase (11-Cis) (RETI1), EC 5.2.1.7
   All-trans-Retinol <=> 11-cis-retinol  (cytosol)
   Genes: WP_016451211.1

5. Long-Chain-Alcohol O-Fatty-Acyltransferase (HMR_6671), EC 2.3.1.75, 2.3.1.76, 2.3.1.135
   Palmitoyl-CoA (n-C16:0CoA) + 11-cis-retinol <=> 11-Cis-Retinyl-Palmitate + CoA  (cytosol)
   Genes: HMPREF9702_RS17485 or WP_016453974.1 or WP_016450078.1 or HMPREF9702_RS12165

6. Acyl-CoA:retinol O-acyltransferase (RTNLAT)
   Acyl coenzyme A + All-trans-Retinol <=> Retinyl Ester + CoA + H+  (cytosol)
   Genes: HMPREF9702_RS12165 or HMPREF9702_RS17485 or WP_016450078.1 or WP_016453974.1

7. retinal:NAD+ oxidoreductase (RTNLOR)
   9-cis-Retinal + H2O + NAD+ <=> 9-cis-retinoate + 2 H+ + NADH  (cytosol)
   Genes: WP_016446784.1

Genes: HMPREF9702_RS20485, HMPREF9702_RS17485, WP_016453974.1, WP_016450078.1, HMPREF9702_RS12165, WP_016446784.1, HMPREF9702_RS29920, HMPREF9702_RS09295, HMPREF9702_RS04545, WP_016450258.1, HMPREF9702_RS28930, HMPREF9702_RS23960, WP_017404918.1, WP_016451211.1